Thiamine diphosphate biosynthesis in Cuculus canorus

Class: Cofactor biosynthesis. Proteins placed by automatic annotation (unreviewed entries).

Sub-pathway: thiamine diphosphate from thiamine
Step 1 of 1. Genes: N303_08899 (A0A091GK87)
  thiamine + UTP = thiamine diphosphate + UMP + H(+) [RHEA:79423]
